Dimethylallyl diphosphate biosynthesis in Geodermatophilus amargosae

Class: Isoprenoid biosynthesis. Proteins placed by automatic annotation (unreviewed entries).

Sub-pathway: dimethylallyl diphosphate from (2E)-4-hydroxy-3-methylbutenyl diphosphate
Step 1 of 1: 4-hydroxy-3-methylbut-2-enyl diphosphate reductase (EC 1.17.7.4). Genes: ispH (SAMN05660657_02371, A0A1I7A047)
  dimethylallyl diphosphate + 2 oxidized [2Fe-2S]-[ferredoxin] + H2O = (2E)-4-hydroxy-3-methylbut-2-enyl diphosphate + 2 reduced [2Fe-2S]-[ferredoxin] + 2 H(+) [RHEA:24825]
  isopentenyl diphosphate + 2 oxidized [2Fe-2S]-[ferredoxin] + H2O = (2E)-4-hydroxy-3-methylbut-2-enyl diphosphate + 2 reduced [2Fe-2S]-[ferredoxin] + 2 H(+) [RHEA:24488]

Sub-pathway: dimethylallyl diphosphate from isopentenyl diphosphate
Step 1 of 1: isopentenyl-diphosphate Delta-isomerase (EC 5.3.3.2). Genes: idi (SAMN05660657_03105, A0A1I7AWY0)
  isopentenyl diphosphate = dimethylallyl diphosphate [RHEA:23284]
